Organism: Zostera marina
Source: MapMan bin assignment (PLAZA 5.0)

Genes assigned to this bin (1):
- Zosma05g00420

MapMan bin: Protein modification > phosphorylation > TKL protein kinase superfamily > URK kinase families > protein kinase (URK-3)
Identifier: 18.4.1.29.3
Parent bin: Protein modification > phosphorylation > TKL protein kinase superfamily > URK kinase families
